Organism: Bacillus safensis. Proteins placed by automatic annotation (unreviewed entries).

Sub-pathway: L-ornithine and urea from L-arginine
Step 1 of 1: arginase (EC 3.5.3.1). Genes: rocF (FX981_01336, A0A5C0WH60)
  L-arginine + H2O = urea + L-ornithine [RHEA:20569]

Pathway: urea cycle (nitrogen metabolism) in Bacillus safensis.
